Organism: Helicobacter mehlei. Proteins placed by automatic annotation (unreviewed entries).

Sub-pathway: UDP from UMP (UMPK route)
Step 1 of 1: UMP kinase (EC 2.7.4.22). Genes: pyrH (FNE76_02125, A0A553V1E1)
  UMP + ATP = UDP + ADP [RHEA:24400]

Sub-pathway: CTP from UDP
Step 2 of 2: CTP synthase (glutamine hydrolyzing) (EC 6.3.4.2). Genes: FNE76_05600 (A0A553UQY9)
  UTP + L-glutamine + ATP + H2O = CTP + L-glutamate + ADP + phosphate + 2 H(+) [RHEA:26426]

Pathway: CTP biosynthesis via de novo pathway (pyrimidine metabolism) in Helicobacter mehlei.
